Glycolysis in Pseudomonas kribbensis

Class: Carbohydrate degradation. Proteins placed by automatic annotation (unreviewed entries).

Sub-pathway: D-glyceraldehyde 3-phosphate and glycerone phosphate from D-glucose
Step 2 of 4: glucose-6-phosphate isomerase (EC 5.3.1.9). Genes: pgi (DLD99_24490, A0A345RW34)
  alpha-D-glucose 6-phosphate = beta-D-fructose 6-phosphate [RHEA:11816]
Step 4 of 4: fructose-bisphosphate aldolase (EC 4.1.2.13). Genes: fba (DLD99_26810, A0A345RXB6)
  beta-D-fructose 1,6-bisphosphate = D-glyceraldehyde 3-phosphate + dihydroxyacetone phosphate [RHEA:14729]

Sub-pathway: D-glyceraldehyde 3-phosphate from glycerone phosphate
Step 1 of 1: triose-phosphate isomerase (EC 5.3.1.1). Genes: tpiA (DLD99_04235, A0A345RK89)
  D-glyceraldehyde 3-phosphate = dihydroxyacetone phosphate [RHEA:18585]

Sub-pathway: pyruvate from D-glyceraldehyde 3-phosphate
Step 2 of 5: phosphoglycerate kinase (EC 2.7.2.3). Genes: pgk (DLD99_26825, A0A345RXB9)
  (2R)-3-phosphoglycerate + ATP = (2R)-3-phospho-glyceroyl phosphate + ADP [RHEA:14801]
Step 3 of 5: phosphoglycerate mutase (2,3-diphosphoglycerate-dependent) (EC 5.4.2.11); phosphoglycerate mutase (2,3-diphosphoglycerate-independent) (EC 5.4.2.12). Genes: gpmI (DLD99_01970, A0A345RJ14)
  (2R)-2-phosphoglycerate = (2R)-3-phosphoglycerate [RHEA:15901]
Step 4 of 5: phosphopyruvate hydratase (EC 4.2.1.11). Genes: eno (DLD99_06365, A0A345RLE1)
  (2R)-2-phosphoglycerate = phosphoenolpyruvate + H2O [RHEA:10164]
Step 5 of 5: pyruvate kinase (EC 2.7.1.40). Genes: pyk (DLD99_08720, A0A345RMN7), pyk (DLD99_22480, A0A345RV07)
  pyruvate + ATP = phosphoenolpyruvate + ADP + H(+) [RHEA:18157]
